EMBL GEMs Brackiella oedipodis DSM 13743: Fatty Acid Metabolism
Organism: Brackiella oedipodis DSM 13743
7 reactions.
The model file names no subsystems; reactions are grouped by the subsystem or pathway that their identifiers have in BiGG, VMH, KEGG or MetaCyc, so a group may be only a fragment of its pathway.

- ATP + 9 CoA + 7 FAD + 8 H2O + 8 NAD+ + Octadecenoate (n-C18:1) → 9 Acetyl-CoA + AMP + 7 FADH2 + 8 H+ + 8 NADH + Diphosphate in the cytosol. FAO10, no gene assigned.
- ATP + 8 CoA + 6 FAD + 7 H2O + Hexadecenoate (n-C16:1) + 7 NAD+ → 8 Acetyl-CoA + AMP + 6 FADH2 + 7 H+ + 7 NADH + Diphosphate in the cytosol. FAO11, no gene assigned.
- ATP + 9 CoA + 8 FAD + 8 H2O + 8 NAD+ + Octadecanoate (n-C18:0) → 9 Acetyl-CoA + AMP + 8 FADH2 + 8 H+ + 8 NADH + Diphosphate in the cytosol. Fatty acid oxidation (octadecanoate), no gene assigned.
- Decanoate (n-C10:0) + 3 H+ + Malonyl-CoA + 2 NADPH → CO2 + CoA + Dodecanoate (n-C12:0) + H2O + 2 NADP+ in the cytosol. Fatty acid synthase  n C120 (EC 2.3.1.85), no gene assigned.
- 3 H+ + Malonyl-CoA + 2 NADPH + Tetradecanoate (n-C14:0) → CO2 + CoA + H2O + Hexadecanoate (n-C16:0) + 2 NADP+ in the cytosol. Fatty acid synthase  n C160 (EC 2.3.1.85), no gene assigned.
- ATP + 8 CoA + 7 FAD + 7 H2O + Hexadecanoate (n-C16:0) + 7 NAD+ → 8 Acetyl-CoA + AMP + 7 FADH2 + 7 H+ + 7 NADH + Diphosphate in the cytosol. Fatty acid oxidation (n-C16:0), no gene assigned.
- H2O + Phosphatidyl 1D myo inositol → 1,2-Diacyl-sn-glycerol (dihexadecanoyl, n-C16:0) + H+ + 1D-myo-Inositol 1-phosphate in the cytosol. PLCD, no gene assigned.